Pentose and glucuronate interconversion in Bordetella genomosp. 4

Class: Carbohydrate metabolism. Proteins placed by automatic annotation (unreviewed entries).

Member: mannonate dehydratase (EC 4.2.1.8). Genes: CAL20_20375 (A0A261TS90), CAL20_19495 (A0A261TUL5)
  D-mannonate = 2-dehydro-3-deoxy-D-gluconate + H2O [RHEA:20097]
